AGORA2 Blautia luti ERR1022471: Thiamine metabolism
Organism: Blautia luti ERR1022471
9 reactions and 11 genes.

1. 4-amino-5-hydroxymethyl-2-methylpyrimidine synthetase
   5-amino-1-(5-phospho-D-ribosyl)imidazole + H2O => 4-Amino-5-hydroxymethyl-2-methylpyrimidine + glycolaldehyde + 0.5 O2 + phosphate  (cytosol)
   Genes: ERR1022471.contigs.RAST.CDS.275

2. hydroxymethylpyrimidine kinase (ATP), EC 2.7.1.49
   4-Amino-5-hydroxymethyl-2-methylpyrimidine + ATP => 4-Amino-2-methyl-5-phosphomethylpyrimidine + ADP + H+  (cytosol)
   Genes: ERR1022471.contigs.RAST.CDS.4110

3. phosphomethylpyrimidine kinase, EC 2.7.4.7
   4-Amino-2-methyl-5-phosphomethylpyrimidine + ATP => 2-Methyl-4-amino-5-hydroxymethylpyrimidine diphosphate + ADP  (cytosol)
   Genes: ERR1022471.contigs.RAST.CDS.4110

4. thiamine-phosphate diphosphorylase, EC 2.5.1.3
   2-Methyl-4-amino-5-hydroxymethylpyrimidine diphosphate + 4-Methyl-5-(2-phosphoethyl)-thiazole + H+ => Diphosphate + Thiamin monophosphate  (cytosol)
   Genes: ERR1022471.contigs.RAST.CDS.4109

5. thiamine-phosphate kinase, EC 2.7.4.16
   ATP + Thiamin monophosphate => ADP + Thiamine diphosphate  (cytosol)
   Genes: ERR1022471.contigs.RAST.CDS.1827

6. 4-amino-2-methyl-5-phosphomethylpyrimidine synthetase
   5-amino-1-(5-phospho-D-ribosyl)imidazole + H2O + NAD+ => 4-Amino-2-methyl-5-phosphomethylpyrimidine + 2 Formate + 3 H+ + NADH  (cytosol)

7. hydroxyethylthiazole kinase, EC 2.7.1.50
   4-Methyl-5-(2-hydroxyethyl)-thiazole + ATP => 4-Methyl-5-(2-phosphoethyl)-thiazole + ADP + H+  (cytosol)
   Genes: ERR1022471.contigs.RAST.CDS.3471

8. thiazole phosphate synthesis
   ATP + L-cysteine + 1-deoxy-D-xylulose 5-phosphate + L-tyrosine => 4-Hydroxy-benzyl alcohol + 4-Methyl-5-(2-phosphoethyl)-thiazole + L-alanine + AMP + CO2 + H2O + H+ + Diphosphate  (cytosol)
   Genes: ERR1022471.contigs.RAST.CDS.2328 and ERR1022471.contigs.RAST.CDS.3388 and unknown genes and (ERR1022471.contigs.RAST.CDS.1938 or ERR1022471.contigs.RAST.CDS.1362 or ERR1022471.contigs.RAST.CDS.2538)

9. Thiamin Pyrophosphokinase (Ec 2.7.6.2)
   ATP + Thiamin => AMP + H+ + Thiamine diphosphate  (cytosol)
   Genes: ERR1022471.contigs.RAST.CDS.3790

Genes: ERR1022471.contigs.RAST.CDS.275, ERR1022471.contigs.RAST.CDS.3471, ERR1022471.contigs.RAST.CDS.4110, ERR1022471.contigs.RAST.CDS.2328, ERR1022471.contigs.RAST.CDS.3388, ERR1022471.contigs.RAST.CDS.1938, ERR1022471.contigs.RAST.CDS.1362, ERR1022471.contigs.RAST.CDS.2538, ERR1022471.contigs.RAST.CDS.3790, ERR1022471.contigs.RAST.CDS.1827, ERR1022471.contigs.RAST.CDS.4109